Organism: Glycine max
Source: MapMan bin assignment (MapMan store resource 533)

Genes assigned to this bin (2):
- LOC100818764 (elongator complex protein 3)
- LOC100784961 (elongator complex protein 3)

MapMan bin: RNA biosynthesis > RNA polymerase II-dependent transcription > transcription elongation > ELONGATOR transcription elongation complex > component ELP3
Identifier: 15.3.5.2.3
Parent bin: RNA biosynthesis > RNA polymerase II-dependent transcription > transcription elongation > ELONGATOR transcription elongation complex
